Pathway: Caffeine metabolism - Colletotrichum lupini
KEGG pathway clup00232
Organism: Colletotrichum lupini (Eukaryotes > Fungi > Ascomycetes > Sordariomycetes)
The steps and any description are KEGG's general ones. This genome's genes are matched to them by orthology.
Only part of this genome's gene assignments is listed here.
Class: Metabolism > Biosynthesis of other secondary metabolites

Reactions:
- 1-Methylxanthine => 1-Methyluric acid. 1-Methylxanthine + H2O + Oxygen <=> 1-Methyluric acid + Hydrogen peroxide (R07942, EC 1.17.3.2). Catalysed by xanthine dehydrogenase/oxidase: CLUP02_01895.
- 1,3,7-Trimethyluric acid => 3,6,8-Trimethylallantoin. 1,3,7-Trimethyluric acid + Oxygen + 2 H2O <=> 3,6,8-Trimethylallantoin + CO2 + Hydrogen peroxide (R07981, EC 1.7.3.3). Catalysed by urate oxidase: CLUP02_02622.
- 1,7-Dimethylxanthine => 1,7-Dimethyluric acid. 1,7-Dimethylxanthine + Oxygen + H2O <=> 1,7-Dimethyluric acid + Hydrogen peroxide (R07977, EC 1.17.3.2). Catalysed by xanthine dehydrogenase/oxidase: CLUP02_01895.
- Theobromine => 3,7-Dimethyluric acid. Theobromine + H2O + Oxygen <=> 3,7-Dimethyluric acid + Hydrogen peroxide (R07978, EC 1.17.3.2). Catalysed by xanthine dehydrogenase/oxidase: CLUP02_01895.
- 7-Methylxanthine => 7-Methyluric acid. 7-Methylxanthine + Oxygen + H2O <=> 7-Methyluric acid + Hydrogen peroxide (R07979, EC 1.17.3.2). Catalysed by xanthine dehydrogenase/oxidase: CLUP02_01895.
